Phosphatidylethanolamine biosynthesis in Ferrimonas sediminum

Class: Phospholipid metabolism. Proteins placed by automatic annotation (unreviewed entries).

Sub-pathway: phosphatidylethanolamine from CDP-diacylglycerol
Step 2 of 2: phosphatidylserine decarboxylase (EC 4.1.1.65). Genes: psd (SAMN04488540_101469, A0A1G8KSF3)
  a 1,2-diacyl-sn-glycero-3-phospho-L-serine + H(+) = a 1,2-diacyl-sn-glycero-3-phosphoethanolamine + CO2 [RHEA:20828]
